# Glycosaminoglycan biosynthesis - heparan sulfate / heparin - Leptinotarsa decemlineata (Colorado potato beetle)
KEGG pathway ldc00534
Organism: Leptinotarsa decemlineata (Colorado potato beetle) (Eukaryotes > Animals > Insects > Coleoptera)
Genes are placed on KEGG's reference pathway by orthology. The organism may not use every step.
Class: Metabolism > Glycan biosynthesis and metabolism

## Glycosaminoglycan biosynthesis, linkage tetrasaccharide (module M00057, complete in this genome)
1. [Protein]-L-serine => (Xyl)1 (Ser)1. UDP-D-xylose + [Protein]-L-serine <=> UDP + G00154 (R05925, EC 2.4.2.26). Catalysed by protein xylosyltransferase: oxt (111513269).
2. (Xyl)1 (Ser)1 => (Gal)1 (Xyl)1 (Ser)1. UDP-D-galactose + G00154 <=> UDP + G00155 (R05926, EC 2.4.1.133). Catalysed by xylosylprotein 4-beta-galactosyltransferase: beta4GalT7 (111517279).
3. (Gal)1 (Xyl)1 (Ser)1 => (Gal)2 (Xyl)1 (Ser)1. UDP-D-galactose + G00155 <=> UDP + G00156 (R05927, EC 2.4.1.134). Catalysed by galactosylxylosylprotein 3-beta-galactosyltransferase: beta3GalTII (111509085).
4. (Gal)2 (Xyl)1 (Ser)1 => (Gal)2 (GlcA)1 (Xyl)1 (Ser)1. UDP-D-glucuronate + G00156 <=> UDP + G00157 (R05928, EC 2.4.1.135). Catalysed by galactosylgalactosylxylosylprotein 3-beta-glucuronosyltransferase 3: GlcAT-I (111517774).

## Glycosaminoglycan biosynthesis, heparan sulfate backbone (module M00059, complete in this genome)
1. (Gal)2 (GlcA)1 (Xyl)1 (Ser)1 => (Gal)2 (GlcA)1 (GlcNAc)1 (Xyl)1 (Ser)1. UDP-N-acetyl-D-glucosamine + G00157 <=> UDP + G00162 (R05930, EC 2.4.1.223). Catalysed by alpha-1,4-N-acetylglucosaminyltransferase EXTL3: botv (111503945).
2. (Gal)2 (GlcA)1 (GlcNAc)1 (Xyl)1 (Ser)1 => (Gal)2 (GlcA)2 (GlcNAc)1 (Xyl)1 (Ser)1. UDP-D-glucuronate + G00162 <=> UDP + G00163 (R05935, EC 2.4.1.225). Catalysed by glucuronyl/N-acetylglucosaminyl transferase EXT1: ttv (111502043); glucuronyl/N-acetylglucosaminyl transferase EXT2: sotv (111509249).
3. (Gal)2 (GlcA)2 (GlcNAc)1 (Xyl)1 (Ser)1 => (Gal)2 (GlcA)2 (GlcNAc)2 (Xyl)1 (Ser)1. UDP-N-acetyl-D-glucosamine + G00163 <=> UDP + G00164 (R05936, EC 2.4.1.224). Catalysed by alpha-1,4-N-acetylglucosaminyltransferase EXTL3: botv.

## Further reactions
* G00164 + UDP-D-glucuronate <=> G00165 + UDP (R10138, EC 2.4.1.225). Catalysed by glucuronyl/N-acetylglucosaminyl transferase EXT1: ttv; glucuronyl/N-acetylglucosaminyl transferase EXT2: sotv.
* G00165 + UDP-N-acetyl-D-glucosamine <=> G13062 + UDP (R10139, EC 2.4.1.224). Catalysed by glucuronyl/N-acetylglucosaminyl transferase EXT1: ttv; glucuronyl/N-acetylglucosaminyl transferase EXT2: sotv.

## Other genes on the map
* sfl (111502252): bifunctional heparan sulfate N-deacetylase/N-sulfotransferase [K02577; EC 3.5.1.-, 2.8.2.8]
* Hsepi (111501961): D-glucuronyl C5-epimerase [K01793; EC 5.1.3.17]
* Hs2st (111511405): heparin sulfate O-sulfotransferase-like [K02513; EC 2.8.2.-]
* Hs6st (111503894): heparan-sulfate 6-O-sulfotransferase 2 [K02514; EC 2.8.2.-]
* Hs3st-B (111503130): heparan sulfate glucosamine 3-O-sulfotransferase 3A1 [K07809; EC 2.8.2.30]
* Hs3st-A (111514618): heparan sulfate glucosamine 3-O-sulfotransferase 1 [K08104; EC 2.8.2.23]

## Modules complete in this genome
* Glycosaminoglycan biosynthesis, linkage tetrasaccharide (M00057)
* Glycosaminoglycan biosynthesis, heparan sulfate backbone (M00059)
